Organism: Brachyspira pilosicoli B2904
Category: Metabolite Pathway / Metabolic
Propagated by homology from SMP0000975

Description
The biosynthesis of a enterobacterial common antigen can begin with a di-trans,octa-cis-undecaprenyl phosphate interacts with a Uridine diphosphate-N-acetylglucosamine through undecaprenyl-phosphate α-N-acetylglucosaminyl transferase resulting in a N-acetyl-α-D-glucosaminyl-diphospho-ditrans,octacis-undecaprenol and a Uridine 5'-monophosphate. The N-acetyl-α-D-glucosaminyl-diphospho-ditrans,octacis-undecaprenol then reacts with an UDP-ManNAcA from the Amino sugar and nucleotide sugar metabolism pathway. This reaction is metabolized by a UDP-N-acetyl-D-mannosaminuronic acid transferase resulting in a uridine 5' diphosphate, a hydrogen ion and a Undecaprenyl N-acetyl-glucosaminyl-N-acetyl-mannosaminuronate-4-acetamido-4,6-dideoxy-D-galactose pyrophosphate. Glucose 1 phosphate can be metabolize by interacting with a hydrogen ion and a thymidine 5-triphosphate by either reacting with a dTDP-glucose pyrophosphorylase or a dTDP-glucose pyrophosphorylase 2 resulting in the release of a pyrophosphate and a dTDP-D-glucose. The latter compound is then dehydrated through an dTDP-glucose 4,6-dehydratase 2 resulting in water and dTDP-4-dehydro-6-deoxy-D-glucose. The latter compound interacts with L-glutamic acid through a dTDP-4-dehydro-6-deoxy-D-glucose transaminase resulting in the release of oxoglutaric acid and dTDP-thomosamine. The latter compound interacts with acetyl-coa through a dTDP-fucosamine acetyltransferase resulting in a Coenzyme A, a hydrogen Ion and a TDP-Fuc4NAc. Undecaprenyl N-acetyl-glucosaminyl-N-acetyl-mannosaminuronate-4-acetamido-4,6-dideoxy-D-galactose pyrophosphate then interacts with a TDP--Fuc4NAc through a 4-acetamido-4,6-dideoxy-D-galactose transferase resulting in a hydrogen ion, a dTDP and a Undecaprenyl N-acetyl-glucosaminyl-N-acetyl-mannosaminuronate-4-acetamido-4,6-dideoxy-D-galactose pyrophosphate. This compound is then transported through a protein wzxE into the periplasmic space so that it can be incorporated into the outer membrane.

Compounds and other labels in the diagram
Acetyl-CoA; Coenzyme A; di-trans,octa-cis-undecaprenyl phosphate; dTDP-4-dehydro-6-deoxy-D-glucose; dTDP-D-glucose;  dTDP-thomosamine; Glucose 1-phosphate; Hydrogen Ion; L-Glutamic acid; Magnesium; N-acetyl-α-D-glucosaminyl-diphospho-ditrans,octacis-undecaprenol; NAD; Oxoglutaric acid; Phosphate; Phospho-N-acetylmuramoyl-pentapeptide-transferase; Protein; Pyridoxal 5'-phosphate; Pyrophosphate; TDP-Fuc4NAc; Thymidine 5'-triphosphate; UDP-3-O-acyl-N-acetylglucosamine deacetylase; UDP-ManNAcA; Undecaprenyl N-acetyl-glucosaminyl-N-acetyl-mannosaminuronate-4-acetamido-4,6-dideoxy-D-galactose pyrophosphate; Undecaprenyl N-acetyl-glucosaminyl-N-acetyl-mannosaminuronate pyrophosphate; Uridine 5'-diphosphate; Uridine 5'-monophosphate; Uridine diphosphate-N-acetylglucosamine; Water

Reactions among these elements
1. Thymidine 5'-triphosphate + Glucose 1-phosphate => dTDP-D-glucose + Pyrophosphate; catalysed by Glucose-1-phosphate thymidylyltransferase

Pathway: Secondary Metabolites: Enterobacterial Common Antigen Biosynthesis (SMP0450040)